Glycogen biosynthesis in Caminicella sporogenes DSM 14501

Class: Glycan biosynthesis. Proteins placed by automatic annotation (unreviewed entries).

Member: glucose-1-phosphate adenylyltransferase (EC 2.7.7.27). Genes: glgC (SAMN02745883_02167, A0A1M6SW58)
  alpha-D-glucose 1-phosphate + ATP + H(+) = ADP-alpha-D-glucose + diphosphate [RHEA:12120]
Member: starch synthase (EC 2.4.1.21). Genes: glgA (SAMN02745883_02171, A0A1M6SWD1)
  [(1->4)-alpha-D-glucosyl](n) + ADP-alpha-D-glucose = [(1->4)-alpha-D-glucosyl](n+1) + ADP + H(+) [RHEA:18189]
Other members. Genes: glgB (SAMN02745883_02168, A0A1M6SW62)
